Glycine biosynthesis in Halpernia frigidisoli

Class: Amino-acid biosynthesis. Proteins placed by automatic annotation (unreviewed entries).

Sub-pathway: glycine from L-serine
Step 1 of 1: glycine hydroxymethyltransferase (EC 2.1.2.1). Genes: glyA (SAMN05443292_1341, A0A1I3FF57)
  (6R)-5,10-methylene-5,6,7,8-tetrahydrofolate + glycine + H2O = (6S)-5,6,7,8-tetrahydrofolate + L-serine [RHEA:15481]
